Organism: Oryza sativa japonica
Source: OryzaCyc PMN 17 (computationally predicted pathway/genome database)

Reaction steps:
1. (+)-dihydrokaempferol + Red-NADPH-Hemoprotein-Reductases + dioxygen => (+)-taxifolin + Ox-NADPH-Hemoprotein-Reductases + H2O + H+ (EC 1.14.14.82)
   no enzyme is linked to this step in the database
2. (2S)-eriodictyol + dioxygen + 2-oxoglutarate => (+)-taxifolin + CO2 + succinate (EC 1.14.11.9)
   no enzyme is linked to this step in the database
3. (+)-taxifolin + NADPH + 2 H+ => (2R,3S,4S)-leucocyanidin + NADP+ (EC 1.1.1.219)
   no enzyme is linked to this step in the database
   follows step 1
4. (+)-dihydrokaempferol + NADPH + H+ => (2R,3S,4S)-leucopelargonidin + NADP+ (EC 1.1.1.219)
   no enzyme is linked to this step in the database

Pathway name: leucopelargonidin and leucocyanidin biosynthesis

Identifier: PWY1F-823
Pathway class: Leucoanthocyanidin (flavan-3,4-diols) Biosynthesis
Linked pathways: (2S)-naringenin -> flavonoid biosynthesis
References: PMID 12828368, 12435592, 15720617, 11402179, 11287230, 10504566, 10536025, 8223617, 8685272, 11030432, 22363429, 23991027, 12472686

Summary:
Supporting evidence for this pathway in Oryza sativa Japonica Group: The expected taxonomic range of the pathway includes Oryza sativa Japonica Group. Summary from MetaCyc: General Background Leucoanthocyanidins such as leucopelargonidin and leucocyanidin are colorless intermediates in the biosynthetic course to build up the corresponding colored anthocyanins (anthocyanin biosynthesis) [PMID 12828368]. Leucoanthocyanidins are compounds at a branch-point embedded in that metabolic sequence. They either can be oxidized to form anthocyanins or can be reduced to serve as precursors for catechins and proanthocyanins (proanthocyanidins biosynthesis from flavanols) [PMID 12435592] [PMID 15720617]. As such leucoanthocyanidins represent an important regulatory point to feed a range of flavonoid subclasses of diverse biological properties [PMID 11402179]. Flavonoids are extensively modified by a number of reactions such as hydroxylation, methylation, glycosylation and acylation. The hydroxylation of the flavonoid B-ring at the 3',4' or 5' position leads to a variety of flavonoids contributing to different colors of flowers and seeds [PMID 11287230]. The monohydroxylated leucopelargonidin and the dihydroxylated leucocyanidin give rise to anthocyanins adding red/pink colors to a broad variety of plants, including Arabidopsis thaliana [PMID 10504566] [PMID 10536025]. About This Pathway Leucopelargonidin and leucocyanidin derive from dihydrokaempferol and dihydroquercetin, respectively which, in turn are either formed by a Fe2+/oxoglutarate-dependent hydroxylation of naringenin to generate dihydrokaempferol and eriodictyol to make dihydroquercetin [PMID 8223617] [PMID 8685272] or a cytochrome P450-dependent monooxygenase (flavonoid 3'hydroxylase) which hydroxylates dihydrokaempferol to form dihydroquercetin [PMID 11030432]. The discernible step in the biosynthetic route towards leucoanthocyanidins is the stereospecific reduction of 2R,3R)-dihydroflavonols carried out by dihydroflavonol 4-reductase. The enzyme exhibits a pronounced substrate specificity which determines a visible pattern of anthocyanins, catechins and proanthocyanidins indicative for certain species [PMID 12435592]. The reduction of (+)-dihydrokaempferol and (+)-taxifolin to form the respective leucoanthocyanins is considered the rate-limiting step in the pathway [PMID 22363429]. However, the dihyfroflavonol 4-reductase (DFR) catalyzed reaction is at an branch-point for both anthocyanin and condensed tannins biosynthesis (compare proanthocyanidins biosynthesis from flavanols). The finding that isoenzymes of DFR within the same species, e.g. Ginkgo biloba [PMID 23991027], Populus trichocarpa [PMID 22363429] and Populus tremuloides [PMID 12472686] are rather involved in condensed tannins synthesis than in anthocyanin accumulation indicates a functional shift of the enzyme that supports the systemic herbivore response in wooden species [PMID 12472686]. The lack of the B-ring modifying enzyme flavonoid 3',5'-hydroxylase catalyzing the formation of 3',4',5'-pentahydroxylated compounds and derivatives thereof (e.g. dihydromyricetin) in Arabidopsis [PMID 10536025] prevents the biosynthesis of the glucosylated anthocyanidins delphinidin, petunidin and malvidin, contributing to the blue/violet colors in plants (compare leucodelphinidin biosynthesis).
